Organism: Xenopus tropicalis

Inferred computationally, by protein orthology, from the curated human pathway; names of forms and residue numbers follow that pathway's proteins.

Steps in order:

(1) IL6 binds IL6R-2
IL6 + il11ra(20-365) -> IL6:IL6R-2
Takes place in: extracellular region
Where:
  IL6:IL6R-2 = complex of IL6, il11ra(20-365)
References, PMID: 2788034, 16707558
Leads to: step 2
Leads on, in another pathway, to: IL6:sIL6R binds sgp130

(2) IL6:sIL6R binds to JAKs:IL6RB (gp130)
IL6:IL6R-2 [extracellular region] + IL6ST:JAK1, JAK2, (TYK2) [plasma membrane] -> IL6:sIL6R:IL6RB:JAKs [plasma membrane]
Negative regulators: IL6:IL6R-2:IL6ST-2 [extracellular region]
Where:
  IL6ST:JAK1, JAK2, (TYK2) = complex of IL6ST, JAK1, JAK2, (TYK2)
  JAK1, JAK2, (TYK2) = any of JAK1, JAK2, TYK2
  IL6:sIL6R:IL6RB:JAKs = complex of IL6:IL6R-2, IL6ST:JAK1, JAK2, (TYK2)
  IL6:IL6R-2:IL6ST-2 = complex of IL6:IL6R-2, IL6ST-2
References, PMID: 2261637, 2788034, 16707558
Leads to: step 5

(3) IL6 binds IL6R
IL6 [extracellular region] + il11ra(20-468) [plasma membrane] -> IL6:IL6R [plasma membrane]
Negative regulators: IL6R:IL6R inhibitors [plasma membrane]
Where:
  IL6:IL6R = complex of IL6, il11ra(20-468)
  IL6R:IL6R inhibitors = complex of IL6R inhibitors, il11ra(20-468)
  IL6R inhibitors = any of sarilumab (7999), satralizumab (9093), tocilizumab (6881)
References, PMID: 2788034
Leads to: step 4

(4) IL6:IL6R binds IL6ST:JAKs
IL6ST:JAK1, JAK2, (TYK2) + IL6:IL6R -> IL6:IL6RA:IL6RB:JAKs
Takes place in: plasma membrane
Where:
  IL6:IL6RA:IL6RB:JAKs = complex of IL6ST:JAK1, JAK2, (TYK2), IL6:IL6R
References, PMID: 2788034
Leads to: step 5

(5) Assembly of hexameric IL-6 receptor
2 IL6 receptor trimer:JAKs -> IL6 receptor hexamer:JAKs
Takes place in: plasma membrane
Where:
  IL6 receptor trimer:JAKs = any of IL6:IL6RA:IL6RB:JAKs, IL6:sIL6R:IL6RB:JAKs
  IL6 receptor hexamer:JAKs = complex of 2 IL6 receptor trimer:JAKs
References, PMID: 12829785, 10494829, 15895091, 16741736, 20554759
Leads to: step 6

(6) JAK activation
12 ATP [cytosol] + IL6 receptor hexamer:JAKs [plasma membrane] -> 12 ADP [cytosol] + IL6 receptor hexamer:Activated JAKs [plasma membrane]
Where:
  IL6 receptor hexamer:Activated JAKs = complex of 2 IL6 receptor trimer:Activated JAKs
  IL6 receptor trimer:Activated JAKs = any of IL6:IL6RA:IL6RB:Activated JAKs, IL6:sIL6R:IL6RB:Activated JAKs
  IL6:IL6RA:IL6RB:Activated JAKs = complex of IL6RB:Activated JAKs, IL6:IL6R
  IL6RB:Activated JAKs = complex of IL6ST, Activated JAK1, JAK2, TYK2
  Activated JAK1, JAK2, TYK2 = any of p-Y1034-JAK1 (jak1), p-Y1007-JAK2 (jak2), p-Y1054-TYK2 (tyk2)
  p-Y1034-JAK1 (jak1): with O4'-phospho-L-tyrosine at 1034
  p-Y1007-JAK2 (jak2): with O4'-phospho-L-tyrosine at 1007
  p-Y1054-TYK2 (tyk2): with O4'-phospho-L-tyrosine at 1054
  IL6:sIL6R:IL6RB:Activated JAKs = complex of IL6RB:Activated JAKs, IL6:IL6R-2
References, PMID: 18178840, 7531704, 8986719, 9382798, 8272873, 11287676, 11742534, 8134389
Leads to: step 7

(7) Phosphorylation of gp130
20 ATP [cytosol] + IL6 receptor hexamer:Activated JAKs [plasma membrane] -> 20 ADP [cytosol] + Tyrosine phosphorylated IL6 receptor hexamer:Activated JAKs [plasma membrane]
Where:
  Tyrosine phosphorylated IL6 receptor hexamer:Activated JAKs = complex of 2 IL6:IL6RA:Tyrosine phosphorylated IL6RB:Activated JAKs
  IL6:IL6RA:Tyrosine phosphorylated IL6RB:Activated JAKs = any of IL6:IL6RA:Tyrosine phosphorylated IL6RB:Activated JAKs, IL6:sIL6R:Tyrosine phosphorylated IL6ST:Activated JAKs
  IL6:sIL6R:Tyrosine phosphorylated IL6ST:Activated JAKs = complex of IL6:IL6R-2, Tyrosine phosphorylated IL6ST:Activated JAKs
  Tyrosine phosphorylated IL6ST:Activated JAKs = complex of phospho-il6st, Activated JAK1, JAK2, TYK2
  phospho-il6st: with O4'-phospho-L-tyrosine at 767, O4'-phospho-L-tyrosine at 814, O4'-phospho-L-tyrosine at 905, O4'-phospho-L-tyrosine at 915, O4'-phospho-L-tyrosine at 759
References, PMID: 7812050, 7871433, 8662591, 16868551
Leads to: step 8
Leads on, in another pathway, to: STATs bind gp130 phosphotyrosines; SOCS3 binds IL6ST; PTPN11 binds p-Y759-IL6ST

(8) Tyrosine phosphorylated IL6ST binds STAT3
Tyrosine phosphorylated IL6 receptor hexamer:Activated JAKs [plasma membrane] + STAT3 [cytosol] -> Tyrosine phosphorylated IL6 receptor hexamer:Activated JAKs:STAT3 [plasma membrane]
Where:
  Tyrosine phosphorylated IL6 receptor hexamer:Activated JAKs:STAT3 = complex of STAT3, Tyrosine phosphorylated IL6 receptor hexamer:Activated JAKs
References, PMID: 8662591, 8662795
Leads to: step 9

(9) Tyrosine phosphorylation of STAT3 by IL6 receptor
Tyrosine phosphorylated IL6 receptor hexamer:Activated JAKs:STAT3 [plasma membrane] + ATP [cytosol] -> ADP [cytosol] + Tyrosine phosphorylated IL6 receptor hexamer:Activated JAKs:p-Y705-STAT3 [plasma membrane]
Catalyst: Tyrosine phosphorylated IL6 receptor hexamer:Activated JAKs:STAT3 [plasma membrane], protein tyrosine kinase activity (active unit: Activated JAK1, JAK2, TYK2) (EC 2.7.10.2)
Where:
  Tyrosine phosphorylated IL6 receptor hexamer:Activated JAKs:p-Y705-STAT3 = complex of phospho-stat3 homologue A0A803J6M0(1-770) {O4'-phospho-L-tyrosine at 705}, Tyrosine phosphorylated IL6 receptor hexamer:Activated JAKs
References, PMID: 8140422, 7510216, 7512451, 8626374
Leads to: step 10

(10) p-Y705-STAT3 dissociates from IL6 receptor
Tyrosine phosphorylated IL6 receptor hexamer:Activated JAKs:p-Y705-STAT3 [plasma membrane] -> phospho-stat3 homologue A0A803J6M0(1-770) {O4'-phospho-L-tyrosine at 705} [cytosol] + Tyrosine phosphorylated IL6 receptor hexamer:Activated JAKs [plasma membrane]
References, PMID: 8140422
Leads on, in another pathway, to: p-Y705-STAT3 dimerizes

(11) CDH1 forms cis-clusters
5 Man,Man9GlucNAc2,p-3S-CDH1:CTNNB1,JUP:CTNNA1:CTNND1 -> Homotypic CDH1 cis-cluster
Takes place in: plasma membrane
Where:
  Man,Man9GlucNAc2,p-3S-CDH1:CTNNB1,JUP:CTNNA1:CTNND1 = any of Man,Man9GlucNAc2,p-3S-CDH1:JUP:CTNNA1:CTNND1, Man,Man9GlucNAc2,p-3S-CDH1:CTNNB1:CTNNA1:CTNND1
  Man,Man9GlucNAc2,p-3S-CDH1:JUP:CTNNA1:CTNND1 = complex of CTNND1, Man,Man9GlucNAc2,p-3S-CDH1:JUP:CTNNA1
  Man,Man9GlucNAc2,p-3S-CDH1:JUP:CTNNA1 = complex of CTNNA1, Man,Man9GlucNAc2,p-3S-CDH1:JUP
  Man,Man9GlucNAc2,p-3S-CDH1:JUP = complex of JUP, phospho-cdh3(155-882) {N4-(N-acetylamino)glucosyl-L-asparagine at 558, N4-(N-acetylamino)glucosyl-L-asparagine at 570, N4-(N-acetylamino)glucosyl-L-asparagine at 622, N4-(N-acetylamino)glucosyl-L-asparagine at 637, O-mannosyl-L-serine at 280, O-mannosyl-L-threonine at 285, O-mannosyl-L-threonine at 358, O-mannosyl-L-threonine at 470, O-mannosyl-L-threonine at 472, O-mannosyl-L-threonine at 509, O-mannosyl-L-threonine at 576, O-mannosyl-L-threonine at 578, O-mannosyl-L-threonine at 580, O-phospho-L-serine at 838, O-phospho-L-serine at 851, O-phospho-L-serine at 853}
  Man,Man9GlucNAc2,p-3S-CDH1:CTNNB1:CTNNA1:CTNND1 = complex of CTNND1, Man,Man9GlucNAc2,p-3S-CDH1:CTNNB1:CTNNA1
  Man,Man9GlucNAc2,p-3S-CDH1:CTNNB1:CTNNA1 = complex of Man,Man9GlucNAc2,p-3S-CDH1:CTNNB1, CTNNA1
  Man,Man9GlucNAc2,p-3S-CDH1:CTNNB1 = complex of CTNNB1, phospho-cdh3(155-882) {N4-(N-acetylamino)glucosyl-L-asparagine at 558, N4-(N-acetylamino)glucosyl-L-asparagine at 570, N4-(N-acetylamino)glucosyl-L-asparagine at 622, N4-(N-acetylamino)glucosyl-L-asparagine at 637, O-mannosyl-L-serine at 280, O-mannosyl-L-threonine at 285, O-mannosyl-L-threonine at 358, O-mannosyl-L-threonine at 470, O-mannosyl-L-threonine at 472, O-mannosyl-L-threonine at 509, O-mannosyl-L-threonine at 576, O-mannosyl-L-threonine at 578, O-mannosyl-L-threonine at 580, O-phospho-L-serine at 838, O-phospho-L-serine at 851, O-phospho-L-serine at 853}
  Homotypic CDH1 cis-cluster = complex of 5 Man,Man9GlucNAc2,p-3S-CDH1:CTNNB1,JUP:CTNNA1:CTNND1
References, PMID: 9700170, 38045551, 25600236
Follows, from another pathway: CDH1 associates with CTNND1
Leads to: step 12

(12) CDH1-associated CTNNA1 binds F-actin
Homotypic CDH1 cis-cluster [plasma membrane] + 5 F-actin (all) [cytosol] -> Homotypic CDH1 cis-cluster:F-actin [plasma membrane]
Where:
  Homotypic CDH1 cis-cluster:F-actin = complex of Homotypic CDH1 cis-cluster, 5 F-actin (all)
References, PMID: 38045551, 25600236, 38969637, 9700171
Leads to: step 13

(13) CDH1 forms homotypic trans-dimers
120 Ca2+ [extracellular region] + Homotypic CDH1 cis-cluster:F-actin:VCL [plasma membrane] + trans-homotypic CDH1 cluster:F-actin:VCL [plasma membrane] -> Homotypic CDH1 trans-dimer cluster [plasma membrane]
Where:
  Homotypic CDH1 cis-cluster:F-actin:VCL = complex of Homotypic CDH1 cis-cluster:F-actin, 5 Ghost homologue of VCL
  trans-homotypic CDH1 cluster:F-actin:VCL = complex of 5 Man,Man9GlucNAc2,p-3S-CDH1:CTNNB1,JUP:CTNNA1:CTNND1, 5 F-actin (all), 5 Ghost homologue of VCL
  Homotypic CDH1 trans-dimer cluster = complex of 5 Homotypic CDH1 trans-dimer
  Homotypic CDH1 trans-dimer = complex of 24 Ca2+, 2 Man,Man9GlucNAc2,p-3S-CDH1:CTNNB1,JUP:CTNNA1:CTNND1:F-actin:VCL
  Man,Man9GlucNAc2,p-3S-CDH1:CTNNB1,JUP:CTNNA1:CTNND1:F-actin:VCL = complex of Man,Man9GlucNAc2,p-3S-CDH1:CTNNB1,JUP:CTNNA1:CTNND1, F-actin (all), Ghost homologue of VCL
References, PMID: 9700170, 38045551, 25600236, 8598933, 9201910

Genes (sub-pathways included) (16): 6881, 7999, 9093, A0A803J6M0, cdh3, ctnna1, ctnnb1, ctnnd1, il11ra, il6, il6st, jak1, jak2, jup, src, tyk2

Pathway: Activation of STAT3 by cadherin engagement
Reactome R-XTR-9958825

Part of: Adherens junctions interactions
Sub-pathways:
- SRC activates STAT3 in a quantitative manner, through Cadherin-11 (CDH11), RAC1 and gp130 (IL6ST)

References, PMID: 19851315, 21619876, 23541910, 16107692, 10458605, 23244248, 19671682, 24470979, 15007380, 32198236, 19935869, 19852956